Tetrahydrofolate interconversion in Sphingomonas parva (ex Maeng et al. 2020)

Class: One-carbon metabolism. Proteins placed by automatic annotation (unreviewed entries).

Member: glycine hydroxymethyltransferase (EC 2.1.2.1); D-alanine 2-hydroxymethyltransferase (EC 2.1.2.7). Genes: glyA (E2493_12970, A0A4Y8ZPG2)
  (6R)-5,10-methylene-5,6,7,8-tetrahydrofolate + glycine + H2O = (6S)-5,6,7,8-tetrahydrofolate + L-serine [RHEA:15481]
  (6R)-5,10-methylene-5,6,7,8-tetrahydrofolate + D-alanine + H2O = 2-methylserine + (6S)-5,6,7,8-tetrahydrofolate [RHEA:10064]
Member: methylenetetrahydrofolate reductase (NADH) (EC 1.5.1.54); methylenetetrahydrofolate reductase [NAD(P)H] (EC 1.5.1.20). Genes: metF (E2493_07945, A0A4Y8ZTG4)
  (6S)-5-methyl-5,6,7,8-tetrahydrofolate + NAD(+) = (6R)-5,10-methylene-5,6,7,8-tetrahydrofolate + NADH + H(+) [RHEA:19821]
Member: methylenetetrahydrofolate dehydrogenase (NADP(+)) (EC 1.5.1.5); methenyltetrahydrofolate cyclohydrolase (EC 3.5.4.9). Genes: folD (E2493_01955, A0A4Y8ZXR2)
  (6R)-5,10-methylene-5,6,7,8-tetrahydrofolate + NADP(+) = (6R)-5,10-methenyltetrahydrofolate + NADPH [RHEA:22812]
  (6R)-5,10-methenyltetrahydrofolate + H2O = (6R)-10-formyltetrahydrofolate + H(+) [RHEA:23700]
